# Galactose metabolism - Leishmania donovani
KEGG pathway ldo00052
Organism: Leishmania donovani (Eukaryotes > Protists > Euglenozoa > Kinetoplasts)
Derived from the reference map by orthology, which does not show that the pathway is active here.
Class: Metabolism > Carbohydrate metabolism

## Galactose degradation, Leloir pathway, galactose => alpha-D-glucose-1P (module M00632, partly present)
1. D-Galactose <=> alpha-D-Galactose (R10619, EC 5.1.3.3). Catalysed by aldose 1-epimerase: LDBPK_230470, LDBPK_350990.
2. alpha-D-Galactose => alpha-D-Galactose 1-phosphate. ATP + alpha-D-Galactose <=> ADP + alpha-D-Galactose 1-phosphate (R01092, EC 2.7.1.6). Catalysed by galactokinase: LDBPK_352790.
3. alpha-D-Galactose 1-phosphate + UDP-glucose <=> UDP-alpha-D-galactose + D-Glucose 1-phosphate. Reaction R00955. No gene is listed for this step.
4. UDP-alpha-D-galactose <=> UDP-glucose. UDP-glucose <=> UDP-alpha-D-galactose (R00291, EC 5.1.3.2). Catalysed by UDP-glucose 4-epimerase: LDBPK_332430.

## Further reactions
- D-Tagatose 6-phosphate <=> D-Tagatose 1,6-bisphosphate. D-Tagatose 6-phosphate + ATP <=> D-Tagatose 1,6-bisphosphate + ADP (R03236, EC 2.7.1.11). Catalysed by 6-phosphofructokinase 1: LDBPK_292620.
- D-Tagatose 6-phosphate <=> D-Tagatose 1,6-bisphosphate. CTP + D-Tagatose 6-phosphate <=> CDP + D-Tagatose 1,6-bisphosphate (R03237, EC 2.7.1.11). Catalysed by 6-phosphofructokinase 1: LDBPK_292620.
- D-Tagatose 6-phosphate <=> D-Tagatose 1,6-bisphosphate. UTP + D-Tagatose 6-phosphate <=> UDP + D-Tagatose 1,6-bisphosphate (R03238, EC 2.7.1.11). Catalysed by 6-phosphofructokinase 1: LDBPK_292620.
- D-Tagatose 6-phosphate <=> D-Tagatose 1,6-bisphosphate. ITP + D-Tagatose 6-phosphate <=> IDP + D-Tagatose 1,6-bisphosphate (R03239, EC 2.7.1.11). Catalysed by 6-phosphofructokinase 1: LDBPK_292620.
- alpha-D-Galactose 1-phosphate <=> UDP-alpha-D-galactose. UTP + alpha-D-Galactose 1-phosphate <=> Diphosphate + UDP-alpha-D-galactose (R00502, EC 2.7.7.64). Catalysed by UDP-sugar pyrophosphorylase: LDBPK_171260.
- alpha-D-Glucose <=> alpha-D-Glucose 6-phosphate. ATP + alpha-D-Glucose <=> ADP + alpha-D-Glucose 6-phosphate (R01786, EC 2.7.1.1, 2.7.1.2). Catalysed by hexokinase: LDBPK_210300; glucokinase: LDBPK_362450.
- Sucrose => D-Glucose + D-Fructose. Sucrose + H2O <=> D-Fructose + D-Glucose (R00801, EC 3.2.1.26). Catalysed by beta-fructofuranosidase: LDBPK_272290.
- Raffinose => Melibiose. Raffinose + H2O <=> Melibiose + D-Fructose (R02410, EC 3.2.1.26). Catalysed by beta-fructofuranosidase: LDBPK_272290.
- Stachyose => D-Gal alpha 1->6D-Gal alpha 1->6D-Glucose. Stachyose + H2O <=> D-Gal alpha 1->6D-Gal alpha 1->6D-Glucose + D-Fructose (R03635, EC 3.2.1.26). Catalysed by beta-fructofuranosidase: LDBPK_272290.
- D-Glucose 1-phosphate <=> UDP-glucose. UTP + D-Glucose 1-phosphate <=> Diphosphate + UDP-glucose (R00289, EC 2.7.7.64, 2.7.7.9). Catalysed by UTP--glucose-1-phosphate uridylyltransferase: LDBPK_180990; UDP-sugar pyrophosphorylase: LDBPK_171260.
- D-Glucose 1-phosphate <=> alpha-D-Glucose 6-phosphate (R00959, EC 5.4.2.2). Catalysed by phosphoglucomutase: LDBPK_343580, LDBPK_210700.

## Compounds on the reference map, across all species
UDP-glucose; D-Glucose; UDP-alpha-D-galactose; D-Fructose 6-phosphate; Sucrose; D-Fructose; D-Glucose 1-phosphate; Glycerone phosphate; Glycerol; D-Glyceraldehyde 3-phosphate; D-Galactose; myo-Inositol; D-Mannose; Lactose; alpha-D-Glucose; alpha-D-Galactose 1-phosphate; Raffinose; D-Glyceraldehyde; alpha-D-Glucose 6-phosphate; D-Sorbitol; D-Tagatose; D-Galactonate; alpha-D-Galactose; D-Tagatose 6-phosphate; D-Galactose 6-phosphate; N-Acetyl-D-galactosamine; 2-Dehydro-3-deoxy-D-galactonate; alpha-D-Galactosyl-(1->3)-1D-myo-inositol; 2-Dehydro-3-deoxy-6-phospho-D-galactonate; Stachyose; Galactitol; D-Galactosamine; D-Galactono-1,5-lactone; D-Galactono-1,4-lactone; UDP-alpha-D-galactofuranose; D-Tagatose 1,6-bisphosphate; Lactose 6'-phosphate; Melibiitol; Epimelibiose; 3-beta-D-Galactosyl-sn-glycerol; Melibiose; D-Gal alpha 1->6D-Gal alpha 1->6D-Glucose; Galactan; Galactitol 1-phosphate; N-Acetyl-D-galactosamine 6-phosphate; D-Galactosamine 6-phosphate

## Modules complete in this genome
- UDP-Galf biosynthesis, UDP-Glc => UDP-Galf (M01004)

## Related pathways
- Glycolysis / Gluconeogenesis; Pentose phosphate pathway; Pentose and glucuronate interconversions; Fructose and mannose metabolism; Amino sugar and nucleotide sugar metabolism
